Organism: Chenopodium quinoa
Source: MapMan bin assignment (MapMan store resource 546)

Genes assigned to this bin (2):
- aur62002610-ra
- aur62030033-ra

MapMan bin: RNA processing > pre-RNA splicing > spliceosome assembly and disassembly > assembly factor (GEMIN2)
Identifier: 16.1.5.2
Parent bin: RNA processing > pre-RNA splicing > spliceosome assembly and disassembly
